Protein modification > phosphorylation > AGC protein kinase superfamily > protein kinase (AGC-VI/PKA)
Salvia bowleyana, MapMan bin assignment (PLAZA 5.0)

Identifier: 18.4.6.3
Parent bin: Protein modification > phosphorylation > AGC protein kinase superfamily

Genes assigned to this bin (1):
- SalBow5G4551
